XMP biosynthesis via de novo pathway in Panstrongylus megistus

Class: Purine metabolism. Proteins placed by automatic annotation (unreviewed entries).

Sub-pathway: XMP from IMP
Step 1 of 1: IMP dehydrogenase (EC 1.1.1.205). Genes: A0A069DUB9
  IMP + NAD(+) + H2O = XMP + NADH + H(+) [RHEA:11708]
